A KEGG organism pathway
Organism: Dyella jiangningensis (Prokaryotes > Bacteria > other Gammaproteobacteria > Dyella)
Derived from the reference map by orthology, which does not show that the pathway is active here.

Genes:
CH75_13185: transcription-repair coupling factor [K03723; EC 5.6.2.4]
CH75_04295: excinuclease ABC subunit A [K03701]
CH75_02595: excinuclease ABC subunit B [K03702]
uvrC (CH75_07325): excinuclease ABC subunit C [K03703]
uvrD (CH75_22210): DNA-dependent helicase II [K03657; EC 5.6.2.4]
CH75_07225: NAD-dependent DNA ligase LigA [K01972; EC 6.5.1.2]

Name of this pathway: Nucleotide excision repair - Dyella jiangningensis
KEGG pathway dji03420
Class: Genetic Information Processing > Replication and repair

Nucleotide excision repair (NER) is a mechanism to recognize and repair bulky DNA damage caused by compounds, environmental carcinogens, and exposure to UV-light. In humans hereditary defects in the NER pathway are linked to at least three diseases: xeroderma pigmentosum (XP), Cockayne syndrome (CS), and trichothiodystrophy (TTD). The repair of damaged DNA involves at least 30 polypeptides within two different sub-pathways of NER known as transcription-coupled repair (TCR-NER) and global genome repair (GGR-NER). TCR refers to the expedited repair of lesions located in the actively transcribed strand of genes by RNA polymerase II (RNAP II). In GGR-NER the first step of damage recognition involves XPC-hHR23B complex together with XPE complex (in prokaryotes, uvrAB complex). The following steps of GGR-NER and TCR-NER are similar.
